Glycine biosynthesis in Labedaea rhizosphaerae

Class: Amino-acid biosynthesis. Proteins placed by automatic annotation (unreviewed entries).

Sub-pathway: glycine from L-serine
Step 1 of 1: glycine hydroxymethyltransferase (EC 2.1.2.1). Genes: glyA (EV186_103683, A0A4R6SCB8), glyA (EV186_101682, A0A4R6SLA1), glyA (EV186_10346, A0A4V3CZ90)
  (6R)-5,10-methylene-5,6,7,8-tetrahydrofolate + glycine + H2O = (6S)-5,6,7,8-tetrahydrofolate + L-serine [RHEA:15481]
